MapMan bin: Amino acid metabolism > aspartate group amino acid biosynthesis > aspartate-derived amino acids > methionine > salvage pathway > trifunctional methylthioribulose-1-phosphate dehydratase/enolase/phosphatase (DEP)
Species: Beta vulgaris subsp. vulgaris
Database: MapMan bin assignment (MapMan store resource 534)
Identifier: 4.2.2.6.4.4
Parent bin: Amino acid metabolism > aspartate group amino acid biosynthesis > aspartate-derived amino acids > methionine > salvage pathway

Genes assigned to this bin (2):
- bv4_086920_iyrx
- bv7_177410_yzjh
